Molybdopterin biosynthesis in Glaciimonas soli

Class: Cofactor biosynthesis. Proteins placed by automatic annotation (unreviewed entries).

Member: molybdopterin synthase (EC 2.8.1.12). Genes: moaE (GEV47_00200, A0A843YIC7)
  2 [molybdopterin-synthase sulfur-carrier protein]-C-terminal-Gly-aminoethanethioate + cyclic pyranopterin phosphate + H2O = molybdopterin + 2 [molybdopterin-synthase sulfur-carrier protein]-C-terminal Gly-Gly + 2 H(+) [RHEA:26333]
Member: molybdopterin adenylyltransferase (EC 2.7.7.75). Genes: GEV47_13735 (A0A843YYY4)
  molybdopterin + ATP + H(+) = adenylyl-molybdopterin + diphosphate [RHEA:31331]
Member: molybdopterin molybdotransferase (EC 2.10.1.1). Genes: GEV47_00190 (A0A843YNH3), GEV47_13640 (A0A843YUP3)
  adenylyl-molybdopterin + molybdate = Mo-molybdopterin + AMP + H(+) [RHEA:35047]
Member: GTP 3',8-cyclase (EC 4.1.99.22). Genes: moaA (GEV47_13630, A0A843YQB5)
  GTP + AH2 + S-adenosyl-L-methionine = (8S)-3',8-cyclo-7,8-dihydroguanosine 5'-triphosphate + 5'-deoxyadenosine + L-methionine + A + H(+) [RHEA:49576]
Member: cyclic pyranopterin monophosphate synthase (EC 4.6.1.17). Genes: moaC (GEV47_14630, A0A843YXI2)
  (8S)-3',8-cyclo-7,8-dihydroguanosine 5'-triphosphate = cyclic pyranopterin phosphate + diphosphate [RHEA:49580]
